Fatty acid synthesis in Mycobacterium tuberculosis variant pinnipedii MP2 (part 2 of 3)
Subsystem of AGORA2 Mycobacterium tuberculosis variant pinnipedii MP2, a genome-scale metabolic model of Mycobacterium tuberculosis variant pinnipedii MP2, version 2.01. It holds 130 reactions and 71 genes.
Reactions are grouped by the subsystem they have in other AGORA2 strains.

71. 10-methyl-3-oxo-undecanoyl-ACPNADP+ oxidoreductase, EC 1.1.1.100
   10-methyl-3-oxo-undecanoyl-ACP + H+ + NADPH <=> 10-methyl-3-hydroxy-undecanoyl-ACP + NADP+  (cytoplasm)
   Genes: Mycobacterium_tuberculosis_variant_pinnipedii_MP2__.RAST.CDS.2155 or Mycobacterium_tuberculosis_variant_pinnipedii_MP2__.RAST.CDS.2973 or Mycobacterium_tuberculosis_variant_pinnipedii_MP2__.RAST.CDS.4110 or Mycobacterium_tuberculosis_variant_pinnipedii_MP2__.RAST.CDS.1326 or Mycobacterium_tuberculosis_variant_pinnipedii_MP2__.RAST.CDS.677 or Mycobacterium_tuberculosis_variant_pinnipedii_MP2__.RAST.CDS.1930

72. 3-hydroxyacyl-CoA dehydratase (3-hydroxyisobutyryl-CoA), EC 4.2.1.17
   2-Methylprop-2-enoyl-CoA + H2O => (S)-3-Hydroxyisobutyryl-CoA  (cytoplasm)
   Genes: Mycobacterium_tuberculosis_variant_pinnipedii_MP2__.RAST.CDS.3403 or Mycobacterium_tuberculosis_variant_pinnipedii_MP2__.RAST.CDS.1414 or Mycobacterium_tuberculosis_variant_pinnipedii_MP2__.RAST.CDS.4095 or Mycobacterium_tuberculosis_variant_pinnipedii_MP2__.RAST.CDS.1408 or Mycobacterium_tuberculosis_variant_pinnipedii_MP2__.RAST.CDS.1580 or Mycobacterium_tuberculosis_variant_pinnipedii_MP2__.RAST.CDS.3720 or Mycobacterium_tuberculosis_variant_pinnipedii_MP2__.RAST.CDS.4321 or Mycobacterium_tuberculosis_variant_pinnipedii_MP2__.RAST.CDS.3191 or Mycobacterium_tuberculosis_variant_pinnipedii_MP2__.RAST.CDS.4097 or Mycobacterium_tuberculosis_variant_pinnipedii_MP2__.RAST.CDS.4048 or Mycobacterium_tuberculosis_variant_pinnipedii_MP2__.RAST.CDS.3039 or Mycobacterium_tuberculosis_variant_pinnipedii_MP2__.RAST.CDS.563 or Mycobacterium_tuberculosis_variant_pinnipedii_MP2__.RAST.CDS.198 or Mycobacterium_tuberculosis_variant_pinnipedii_MP2__.RAST.CDS.792 or Mycobacterium_tuberculosis_variant_pinnipedii_MP2__.RAST.CDS.2716 or Mycobacterium_tuberculosis_variant_pinnipedii_MP2__.RAST.CDS.1415 or Mycobacterium_tuberculosis_variant_pinnipedii_MP2__.RAST.CDS.648 or Mycobacterium_tuberculosis_variant_pinnipedii_MP2__.RAST.CDS.2143 or Mycobacterium_tuberculosis_variant_pinnipedii_MP2__.RAST.CDS.85

73. 2-Methylprop-2-enoyl-CoA (2-Methylbut-2-enoyl-CoA), EC 4.2.1.17
   2-methylcrotonoyl-CoA(4-) + H2O <=> (2S,3S)-3-hydroxy-2-methylbutanoyl-CoA(4-)  (cytoplasm)
   Genes: Mycobacterium_tuberculosis_variant_pinnipedii_MP2__.RAST.CDS.648 or Mycobacterium_tuberculosis_variant_pinnipedii_MP2__.RAST.CDS.1415 or Mycobacterium_tuberculosis_variant_pinnipedii_MP2__.RAST.CDS.85 or Mycobacterium_tuberculosis_variant_pinnipedii_MP2__.RAST.CDS.2143 or Mycobacterium_tuberculosis_variant_pinnipedii_MP2__.RAST.CDS.792 or Mycobacterium_tuberculosis_variant_pinnipedii_MP2__.RAST.CDS.198 or Mycobacterium_tuberculosis_variant_pinnipedii_MP2__.RAST.CDS.2716 or Mycobacterium_tuberculosis_variant_pinnipedii_MP2__.RAST.CDS.4048 or Mycobacterium_tuberculosis_variant_pinnipedii_MP2__.RAST.CDS.4321 or Mycobacterium_tuberculosis_variant_pinnipedii_MP2__.RAST.CDS.4097 or Mycobacterium_tuberculosis_variant_pinnipedii_MP2__.RAST.CDS.3191 or Mycobacterium_tuberculosis_variant_pinnipedii_MP2__.RAST.CDS.563 or Mycobacterium_tuberculosis_variant_pinnipedii_MP2__.RAST.CDS.3039 or Mycobacterium_tuberculosis_variant_pinnipedii_MP2__.RAST.CDS.1414 or Mycobacterium_tuberculosis_variant_pinnipedii_MP2__.RAST.CDS.4095 or Mycobacterium_tuberculosis_variant_pinnipedii_MP2__.RAST.CDS.1580 or Mycobacterium_tuberculosis_variant_pinnipedii_MP2__.RAST.CDS.3720 or Mycobacterium_tuberculosis_variant_pinnipedii_MP2__.RAST.CDS.1408 or Mycobacterium_tuberculosis_variant_pinnipedii_MP2__.RAST.CDS.2563

74. 3-hydroxyacyl-CoA dehydrogenase (2-Methylacetoacetyl-CoA), EC 1.1.1.35
   (2S,3S)-3-hydroxy-2-methylbutanoyl-CoA(4-) + NAD+ <=> 2-methylacetoacetyl-CoA(4-) + H+ + NADH  (cytoplasm)
   Genes: Mycobacterium_tuberculosis_variant_pinnipedii_MP2__.RAST.CDS.2563 and (Mycobacterium_tuberculosis_variant_pinnipedii_MP2__.RAST.CDS.2563 or Mycobacterium_tuberculosis_variant_pinnipedii_MP2__.RAST.CDS.99 or Mycobacterium_tuberculosis_variant_pinnipedii_MP2__.RAST.CDS.1417)

75. Fatty-Acid- Coenzyme A Ligase (Tetradecanoate), EC 6.2.1.3
   ATP + CoA + tetradecanoate (n-C14:0) => AMP + Diphosphate + Tetradecanoyl-CoA (n-C14:0CoA)  (cytoplasm)
   Genes: Mycobacterium_tuberculosis_variant_pinnipedii_MP2__.RAST.CDS.2111 or Mycobacterium_tuberculosis_variant_pinnipedii_MP2__.RAST.CDS.3002 or Mycobacterium_tuberculosis_variant_pinnipedii_MP2__.RAST.CDS.1019 or Mycobacterium_tuberculosis_variant_pinnipedii_MP2__.RAST.CDS.1888 or Mycobacterium_tuberculosis_variant_pinnipedii_MP2__.RAST.CDS.4273 or Mycobacterium_tuberculosis_variant_pinnipedii_MP2__.RAST.CDS.1009 or Mycobacterium_tuberculosis_variant_pinnipedii_MP2__.RAST.CDS.1200 or Mycobacterium_tuberculosis_variant_pinnipedii_MP2__.RAST.CDS.2705 or Mycobacterium_tuberculosis_variant_pinnipedii_MP2__.RAST.CDS.4234 or Mycobacterium_tuberculosis_variant_pinnipedii_MP2__.RAST.CDS.509 or Mycobacterium_tuberculosis_variant_pinnipedii_MP2__.RAST.CDS.1981 or Mycobacterium_tuberculosis_variant_pinnipedii_MP2__.RAST.CDS.2355 or Mycobacterium_tuberculosis_variant_pinnipedii_MP2__.RAST.CDS.2944 or Mycobacterium_tuberculosis_variant_pinnipedii_MP2__.RAST.CDS.2354 or Mycobacterium_tuberculosis_variant_pinnipedii_MP2__.RAST.CDS.3074 or Mycobacterium_tuberculosis_variant_pinnipedii_MP2__.RAST.CDS.1271 or Mycobacterium_tuberculosis_variant_pinnipedii_MP2__.RAST.CDS.2893 or Mycobacterium_tuberculosis_variant_pinnipedii_MP2__.RAST.CDS.308 or Mycobacterium_tuberculosis_variant_pinnipedii_MP2__.RAST.CDS.839 or Mycobacterium_tuberculosis_variant_pinnipedii_MP2__.RAST.CDS.2043 or Mycobacterium_tuberculosis_variant_pinnipedii_MP2__.RAST.CDS.2187 or Mycobacterium_tuberculosis_variant_pinnipedii_MP2__.RAST.CDS.31 or Mycobacterium_tuberculosis_variant_pinnipedii_MP2__.RAST.CDS.372 or Mycobacterium_tuberculosis_variant_pinnipedii_MP2__.RAST.CDS.4322 or Mycobacterium_tuberculosis_variant_pinnipedii_MP2__.RAST.CDS.1031 or Mycobacterium_tuberculosis_variant_pinnipedii_MP2__.RAST.CDS.1179

76. C160 Fatty Acid Activation, EC 6.2.1.3
   ATP + CoA + Hexadecanoate (n-C16:0) => AMP + Palmitoyl-CoA (n-C16:0CoA) + Diphosphate  (cytoplasm)
   Genes: Mycobacterium_tuberculosis_variant_pinnipedii_MP2__.RAST.CDS.4273 or Mycobacterium_tuberculosis_variant_pinnipedii_MP2__.RAST.CDS.2705 or Mycobacterium_tuberculosis_variant_pinnipedii_MP2__.RAST.CDS.1009 or Mycobacterium_tuberculosis_variant_pinnipedii_MP2__.RAST.CDS.1200 or Mycobacterium_tuberculosis_variant_pinnipedii_MP2__.RAST.CDS.1019 or Mycobacterium_tuberculosis_variant_pinnipedii_MP2__.RAST.CDS.3002 or Mycobacterium_tuberculosis_variant_pinnipedii_MP2__.RAST.CDS.2111 or Mycobacterium_tuberculosis_variant_pinnipedii_MP2__.RAST.CDS.1888 or Mycobacterium_tuberculosis_variant_pinnipedii_MP2__.RAST.CDS.1981 or Mycobacterium_tuberculosis_variant_pinnipedii_MP2__.RAST.CDS.509 or Mycobacterium_tuberculosis_variant_pinnipedii_MP2__.RAST.CDS.4234 or Mycobacterium_tuberculosis_variant_pinnipedii_MP2__.RAST.CDS.1271 or Mycobacterium_tuberculosis_variant_pinnipedii_MP2__.RAST.CDS.3074 or Mycobacterium_tuberculosis_variant_pinnipedii_MP2__.RAST.CDS.2043 or Mycobacterium_tuberculosis_variant_pinnipedii_MP2__.RAST.CDS.839 or Mycobacterium_tuberculosis_variant_pinnipedii_MP2__.RAST.CDS.308 or Mycobacterium_tuberculosis_variant_pinnipedii_MP2__.RAST.CDS.2893 or Mycobacterium_tuberculosis_variant_pinnipedii_MP2__.RAST.CDS.2355 or Mycobacterium_tuberculosis_variant_pinnipedii_MP2__.RAST.CDS.2944 or Mycobacterium_tuberculosis_variant_pinnipedii_MP2__.RAST.CDS.2354 or Mycobacterium_tuberculosis_variant_pinnipedii_MP2__.RAST.CDS.1031 or Mycobacterium_tuberculosis_variant_pinnipedii_MP2__.RAST.CDS.1179 or Mycobacterium_tuberculosis_variant_pinnipedii_MP2__.RAST.CDS.2187 or Mycobacterium_tuberculosis_variant_pinnipedii_MP2__.RAST.CDS.31 or Mycobacterium_tuberculosis_variant_pinnipedii_MP2__.RAST.CDS.4322 or Mycobacterium_tuberculosis_variant_pinnipedii_MP2__.RAST.CDS.372

77. Fatty-Acid- Coenzyme A Ligase (Hexadecenoate)
   ATP + CoA + Hexadecenoate (n-C16:1) <=> AMP + Hexadecenoyl-CoA (n-C16:1CoA) + Diphosphate  (cytoplasm)
   Genes: Mycobacterium_tuberculosis_variant_pinnipedii_MP2__.RAST.CDS.1981 or Mycobacterium_tuberculosis_variant_pinnipedii_MP2__.RAST.CDS.509 or Mycobacterium_tuberculosis_variant_pinnipedii_MP2__.RAST.CDS.4234 or Mycobacterium_tuberculosis_variant_pinnipedii_MP2__.RAST.CDS.4273 or Mycobacterium_tuberculosis_variant_pinnipedii_MP2__.RAST.CDS.2705 or Mycobacterium_tuberculosis_variant_pinnipedii_MP2__.RAST.CDS.1009 or Mycobacterium_tuberculosis_variant_pinnipedii_MP2__.RAST.CDS.1200 or Mycobacterium_tuberculosis_variant_pinnipedii_MP2__.RAST.CDS.1019 or Mycobacterium_tuberculosis_variant_pinnipedii_MP2__.RAST.CDS.2111 or Mycobacterium_tuberculosis_variant_pinnipedii_MP2__.RAST.CDS.3002 or Mycobacterium_tuberculosis_variant_pinnipedii_MP2__.RAST.CDS.1888 or Mycobacterium_tuberculosis_variant_pinnipedii_MP2__.RAST.CDS.1031 or Mycobacterium_tuberculosis_variant_pinnipedii_MP2__.RAST.CDS.1179 or Mycobacterium_tuberculosis_variant_pinnipedii_MP2__.RAST.CDS.2187 or Mycobacterium_tuberculosis_variant_pinnipedii_MP2__.RAST.CDS.31 or Mycobacterium_tuberculosis_variant_pinnipedii_MP2__.RAST.CDS.4322 or Mycobacterium_tuberculosis_variant_pinnipedii_MP2__.RAST.CDS.372 or Mycobacterium_tuberculosis_variant_pinnipedii_MP2__.RAST.CDS.1271 or Mycobacterium_tuberculosis_variant_pinnipedii_MP2__.RAST.CDS.3074 or Mycobacterium_tuberculosis_variant_pinnipedii_MP2__.RAST.CDS.2043 or Mycobacterium_tuberculosis_variant_pinnipedii_MP2__.RAST.CDS.308 or Mycobacterium_tuberculosis_variant_pinnipedii_MP2__.RAST.CDS.839 or Mycobacterium_tuberculosis_variant_pinnipedii_MP2__.RAST.CDS.2893 or Mycobacterium_tuberculosis_variant_pinnipedii_MP2__.RAST.CDS.2355 or Mycobacterium_tuberculosis_variant_pinnipedii_MP2__.RAST.CDS.2944 or Mycobacterium_tuberculosis_variant_pinnipedii_MP2__.RAST.CDS.2354

78. C180 Fatty Acid Activation, EC 6.2.1.3
   ATP + CoA + octadecanoate (n-C18:0) => AMP + Diphosphate + Stearoyl-CoA (n-C18:0CoA)  (cytoplasm)
   Genes: Mycobacterium_tuberculosis_variant_pinnipedii_MP2__.RAST.CDS.509 or Mycobacterium_tuberculosis_variant_pinnipedii_MP2__.RAST.CDS.4234 or Mycobacterium_tuberculosis_variant_pinnipedii_MP2__.RAST.CDS.1981 or Mycobacterium_tuberculosis_variant_pinnipedii_MP2__.RAST.CDS.1888 or Mycobacterium_tuberculosis_variant_pinnipedii_MP2__.RAST.CDS.1019 or Mycobacterium_tuberculosis_variant_pinnipedii_MP2__.RAST.CDS.2111 or Mycobacterium_tuberculosis_variant_pinnipedii_MP2__.RAST.CDS.3002 or Mycobacterium_tuberculosis_variant_pinnipedii_MP2__.RAST.CDS.2705 or Mycobacterium_tuberculosis_variant_pinnipedii_MP2__.RAST.CDS.1200 or Mycobacterium_tuberculosis_variant_pinnipedii_MP2__.RAST.CDS.1009 or Mycobacterium_tuberculosis_variant_pinnipedii_MP2__.RAST.CDS.4273 or Mycobacterium_tuberculosis_variant_pinnipedii_MP2__.RAST.CDS.4322 or Mycobacterium_tuberculosis_variant_pinnipedii_MP2__.RAST.CDS.372 or Mycobacterium_tuberculosis_variant_pinnipedii_MP2__.RAST.CDS.2187 or Mycobacterium_tuberculosis_variant_pinnipedii_MP2__.RAST.CDS.31 or Mycobacterium_tuberculosis_variant_pinnipedii_MP2__.RAST.CDS.1179 or Mycobacterium_tuberculosis_variant_pinnipedii_MP2__.RAST.CDS.1031 or Mycobacterium_tuberculosis_variant_pinnipedii_MP2__.RAST.CDS.2944 or Mycobacterium_tuberculosis_variant_pinnipedii_MP2__.RAST.CDS.2354 or Mycobacterium_tuberculosis_variant_pinnipedii_MP2__.RAST.CDS.2355 or Mycobacterium_tuberculosis_variant_pinnipedii_MP2__.RAST.CDS.839 or Mycobacterium_tuberculosis_variant_pinnipedii_MP2__.RAST.CDS.308 or Mycobacterium_tuberculosis_variant_pinnipedii_MP2__.RAST.CDS.2043 or Mycobacterium_tuberculosis_variant_pinnipedii_MP2__.RAST.CDS.2893 or Mycobacterium_tuberculosis_variant_pinnipedii_MP2__.RAST.CDS.1271 or Mycobacterium_tuberculosis_variant_pinnipedii_MP2__.RAST.CDS.3074

79. C181 Fatty Acid Activation, EC 6.2.1.3
   ATP + CoA + octadecenoate (n-C18:1) => AMP + Octadecenoyl-CoA (n-C18:1CoA) + Diphosphate  (cytoplasm)
   Genes: Mycobacterium_tuberculosis_variant_pinnipedii_MP2__.RAST.CDS.509 or Mycobacterium_tuberculosis_variant_pinnipedii_MP2__.RAST.CDS.4234 or Mycobacterium_tuberculosis_variant_pinnipedii_MP2__.RAST.CDS.1981 or Mycobacterium_tuberculosis_variant_pinnipedii_MP2__.RAST.CDS.1019 or Mycobacterium_tuberculosis_variant_pinnipedii_MP2__.RAST.CDS.2111 or Mycobacterium_tuberculosis_variant_pinnipedii_MP2__.RAST.CDS.3002 or Mycobacterium_tuberculosis_variant_pinnipedii_MP2__.RAST.CDS.1888 or Mycobacterium_tuberculosis_variant_pinnipedii_MP2__.RAST.CDS.4273 or Mycobacterium_tuberculosis_variant_pinnipedii_MP2__.RAST.CDS.2705 or Mycobacterium_tuberculosis_variant_pinnipedii_MP2__.RAST.CDS.1200 or Mycobacterium_tuberculosis_variant_pinnipedii_MP2__.RAST.CDS.1009 or Mycobacterium_tuberculosis_variant_pinnipedii_MP2__.RAST.CDS.31 or Mycobacterium_tuberculosis_variant_pinnipedii_MP2__.RAST.CDS.2187 or Mycobacterium_tuberculosis_variant_pinnipedii_MP2__.RAST.CDS.4322 or Mycobacterium_tuberculosis_variant_pinnipedii_MP2__.RAST.CDS.372 or Mycobacterium_tuberculosis_variant_pinnipedii_MP2__.RAST.CDS.1031 or Mycobacterium_tuberculosis_variant_pinnipedii_MP2__.RAST.CDS.1179 or Mycobacterium_tuberculosis_variant_pinnipedii_MP2__.RAST.CDS.2355 or Mycobacterium_tuberculosis_variant_pinnipedii_MP2__.RAST.CDS.2944 or Mycobacterium_tuberculosis_variant_pinnipedii_MP2__.RAST.CDS.2354 or Mycobacterium_tuberculosis_variant_pinnipedii_MP2__.RAST.CDS.1271 or Mycobacterium_tuberculosis_variant_pinnipedii_MP2__.RAST.CDS.3074 or Mycobacterium_tuberculosis_variant_pinnipedii_MP2__.RAST.CDS.839 or Mycobacterium_tuberculosis_variant_pinnipedii_MP2__.RAST.CDS.308 or Mycobacterium_tuberculosis_variant_pinnipedii_MP2__.RAST.CDS.2043 or Mycobacterium_tuberculosis_variant_pinnipedii_MP2__.RAST.CDS.2893

80. fatty-acid--CoA ligase (ANTEISO15), EC 6.2.1.3
   ATP + CoA + Fatty acid (Anteiso-C15:0) <=> fa4coa,Anteiso-C15:0 CoA Anteisopentadecanoyl-CoA + AMP + Diphosphate  (cytoplasm)
   Genes: Mycobacterium_tuberculosis_variant_pinnipedii_MP2__.RAST.CDS.4234 or Mycobacterium_tuberculosis_variant_pinnipedii_MP2__.RAST.CDS.509 or Mycobacterium_tuberculosis_variant_pinnipedii_MP2__.RAST.CDS.1981 or Mycobacterium_tuberculosis_variant_pinnipedii_MP2__.RAST.CDS.2111 or Mycobacterium_tuberculosis_variant_pinnipedii_MP2__.RAST.CDS.3002 or Mycobacterium_tuberculosis_variant_pinnipedii_MP2__.RAST.CDS.1019 or Mycobacterium_tuberculosis_variant_pinnipedii_MP2__.RAST.CDS.1888 or Mycobacterium_tuberculosis_variant_pinnipedii_MP2__.RAST.CDS.4273 or Mycobacterium_tuberculosis_variant_pinnipedii_MP2__.RAST.CDS.1200 or Mycobacterium_tuberculosis_variant_pinnipedii_MP2__.RAST.CDS.1009 or Mycobacterium_tuberculosis_variant_pinnipedii_MP2__.RAST.CDS.2705 or Mycobacterium_tuberculosis_variant_pinnipedii_MP2__.RAST.CDS.2187 or Mycobacterium_tuberculosis_variant_pinnipedii_MP2__.RAST.CDS.31 or Mycobacterium_tuberculosis_variant_pinnipedii_MP2__.RAST.CDS.372 or Mycobacterium_tuberculosis_variant_pinnipedii_MP2__.RAST.CDS.4322 or Mycobacterium_tuberculosis_variant_pinnipedii_MP2__.RAST.CDS.1031 or Mycobacterium_tuberculosis_variant_pinnipedii_MP2__.RAST.CDS.1179 or Mycobacterium_tuberculosis_variant_pinnipedii_MP2__.RAST.CDS.2355 or Mycobacterium_tuberculosis_variant_pinnipedii_MP2__.RAST.CDS.2354 or Mycobacterium_tuberculosis_variant_pinnipedii_MP2__.RAST.CDS.2944 or Mycobacterium_tuberculosis_variant_pinnipedii_MP2__.RAST.CDS.3074 or Mycobacterium_tuberculosis_variant_pinnipedii_MP2__.RAST.CDS.1271 or Mycobacterium_tuberculosis_variant_pinnipedii_MP2__.RAST.CDS.2893 or Mycobacterium_tuberculosis_variant_pinnipedii_MP2__.RAST.CDS.839 or Mycobacterium_tuberculosis_variant_pinnipedii_MP2__.RAST.CDS.308 or Mycobacterium_tuberculosis_variant_pinnipedii_MP2__.RAST.CDS.2043

81. fatty-acid--CoA ligase (ANTEISO17), EC 6.2.1.3
   ATP + CoA + Fatty acid (Anteiso-C17:0) <=> fa12coa,Anteiso-C17:0 CoA Anteisoheptadecanoyl-CoA + AMP + Diphosphate  (cytoplasm)
   Genes: Mycobacterium_tuberculosis_variant_pinnipedii_MP2__.RAST.CDS.2355 or Mycobacterium_tuberculosis_variant_pinnipedii_MP2__.RAST.CDS.2944 or Mycobacterium_tuberculosis_variant_pinnipedii_MP2__.RAST.CDS.2354 or Mycobacterium_tuberculosis_variant_pinnipedii_MP2__.RAST.CDS.1271 or Mycobacterium_tuberculosis_variant_pinnipedii_MP2__.RAST.CDS.3074 or Mycobacterium_tuberculosis_variant_pinnipedii_MP2__.RAST.CDS.308 or Mycobacterium_tuberculosis_variant_pinnipedii_MP2__.RAST.CDS.2043 or Mycobacterium_tuberculosis_variant_pinnipedii_MP2__.RAST.CDS.839 or Mycobacterium_tuberculosis_variant_pinnipedii_MP2__.RAST.CDS.2893 or Mycobacterium_tuberculosis_variant_pinnipedii_MP2__.RAST.CDS.2187 or Mycobacterium_tuberculosis_variant_pinnipedii_MP2__.RAST.CDS.31 or Mycobacterium_tuberculosis_variant_pinnipedii_MP2__.RAST.CDS.4322 or Mycobacterium_tuberculosis_variant_pinnipedii_MP2__.RAST.CDS.372 or Mycobacterium_tuberculosis_variant_pinnipedii_MP2__.RAST.CDS.1031 or Mycobacterium_tuberculosis_variant_pinnipedii_MP2__.RAST.CDS.1179 or Mycobacterium_tuberculosis_variant_pinnipedii_MP2__.RAST.CDS.1019 or Mycobacterium_tuberculosis_variant_pinnipedii_MP2__.RAST.CDS.3002 or Mycobacterium_tuberculosis_variant_pinnipedii_MP2__.RAST.CDS.2111 or Mycobacterium_tuberculosis_variant_pinnipedii_MP2__.RAST.CDS.1888 or Mycobacterium_tuberculosis_variant_pinnipedii_MP2__.RAST.CDS.4273 or Mycobacterium_tuberculosis_variant_pinnipedii_MP2__.RAST.CDS.2705 or Mycobacterium_tuberculosis_variant_pinnipedii_MP2__.RAST.CDS.1009 or Mycobacterium_tuberculosis_variant_pinnipedii_MP2__.RAST.CDS.1200 or Mycobacterium_tuberculosis_variant_pinnipedii_MP2__.RAST.CDS.509 or Mycobacterium_tuberculosis_variant_pinnipedii_MP2__.RAST.CDS.4234 or Mycobacterium_tuberculosis_variant_pinnipedii_MP2__.RAST.CDS.1981

82. fatty-acid--CoA ligase (ISO14), EC 6.2.1.3
   ATP + CoA + Fatty acid (Iso-C14:0) <=> AMP + fa1coa,Iso-C14:0 CoA Isotetradecanoyl-CoA + Diphosphate  (cytoplasm)
   Genes: Mycobacterium_tuberculosis_variant_pinnipedii_MP2__.RAST.CDS.1031 or Mycobacterium_tuberculosis_variant_pinnipedii_MP2__.RAST.CDS.1179 or Mycobacterium_tuberculosis_variant_pinnipedii_MP2__.RAST.CDS.31 or Mycobacterium_tuberculosis_variant_pinnipedii_MP2__.RAST.CDS.2187 or Mycobacterium_tuberculosis_variant_pinnipedii_MP2__.RAST.CDS.372 or Mycobacterium_tuberculosis_variant_pinnipedii_MP2__.RAST.CDS.4322 or Mycobacterium_tuberculosis_variant_pinnipedii_MP2__.RAST.CDS.3074 or Mycobacterium_tuberculosis_variant_pinnipedii_MP2__.RAST.CDS.1271 or Mycobacterium_tuberculosis_variant_pinnipedii_MP2__.RAST.CDS.2893 or Mycobacterium_tuberculosis_variant_pinnipedii_MP2__.RAST.CDS.308 or Mycobacterium_tuberculosis_variant_pinnipedii_MP2__.RAST.CDS.839 or Mycobacterium_tuberculosis_variant_pinnipedii_MP2__.RAST.CDS.2043 or Mycobacterium_tuberculosis_variant_pinnipedii_MP2__.RAST.CDS.2355 or Mycobacterium_tuberculosis_variant_pinnipedii_MP2__.RAST.CDS.2944 or Mycobacterium_tuberculosis_variant_pinnipedii_MP2__.RAST.CDS.2354 or Mycobacterium_tuberculosis_variant_pinnipedii_MP2__.RAST.CDS.1981 or Mycobacterium_tuberculosis_variant_pinnipedii_MP2__.RAST.CDS.4234 or Mycobacterium_tuberculosis_variant_pinnipedii_MP2__.RAST.CDS.509 or Mycobacterium_tuberculosis_variant_pinnipedii_MP2__.RAST.CDS.4273 or Mycobacterium_tuberculosis_variant_pinnipedii_MP2__.RAST.CDS.1009 or Mycobacterium_tuberculosis_variant_pinnipedii_MP2__.RAST.CDS.1200 or Mycobacterium_tuberculosis_variant_pinnipedii_MP2__.RAST.CDS.2705 or Mycobacterium_tuberculosis_variant_pinnipedii_MP2__.RAST.CDS.2111 or Mycobacterium_tuberculosis_variant_pinnipedii_MP2__.RAST.CDS.3002 or Mycobacterium_tuberculosis_variant_pinnipedii_MP2__.RAST.CDS.1019 or Mycobacterium_tuberculosis_variant_pinnipedii_MP2__.RAST.CDS.1888

83. fatty-acid--CoA ligase (ISO15), EC 6.2.1.3
   ATP + CoA + Fatty acid (Iso-C15:0) <=> AMP + fa3coa,Iso-C15:0 CoA Isopentadecanoyl-CoA + Diphosphate  (cytoplasm)
   Genes: Mycobacterium_tuberculosis_variant_pinnipedii_MP2__.RAST.CDS.4322 or Mycobacterium_tuberculosis_variant_pinnipedii_MP2__.RAST.CDS.372 or Mycobacterium_tuberculosis_variant_pinnipedii_MP2__.RAST.CDS.2187 or Mycobacterium_tuberculosis_variant_pinnipedii_MP2__.RAST.CDS.31 or Mycobacterium_tuberculosis_variant_pinnipedii_MP2__.RAST.CDS.1179 or Mycobacterium_tuberculosis_variant_pinnipedii_MP2__.RAST.CDS.1031 or Mycobacterium_tuberculosis_variant_pinnipedii_MP2__.RAST.CDS.2944 or Mycobacterium_tuberculosis_variant_pinnipedii_MP2__.RAST.CDS.2354 or Mycobacterium_tuberculosis_variant_pinnipedii_MP2__.RAST.CDS.2355 or Mycobacterium_tuberculosis_variant_pinnipedii_MP2__.RAST.CDS.839 or Mycobacterium_tuberculosis_variant_pinnipedii_MP2__.RAST.CDS.308 or Mycobacterium_tuberculosis_variant_pinnipedii_MP2__.RAST.CDS.2043 or Mycobacterium_tuberculosis_variant_pinnipedii_MP2__.RAST.CDS.2893 or Mycobacterium_tuberculosis_variant_pinnipedii_MP2__.RAST.CDS.1271 or Mycobacterium_tuberculosis_variant_pinnipedii_MP2__.RAST.CDS.3074 or Mycobacterium_tuberculosis_variant_pinnipedii_MP2__.RAST.CDS.509 or Mycobacterium_tuberculosis_variant_pinnipedii_MP2__.RAST.CDS.4234 or Mycobacterium_tuberculosis_variant_pinnipedii_MP2__.RAST.CDS.1981 or Mycobacterium_tuberculosis_variant_pinnipedii_MP2__.RAST.CDS.1888 or Mycobacterium_tuberculosis_variant_pinnipedii_MP2__.RAST.CDS.1019 or Mycobacterium_tuberculosis_variant_pinnipedii_MP2__.RAST.CDS.2111 or Mycobacterium_tuberculosis_variant_pinnipedii_MP2__.RAST.CDS.3002 or Mycobacterium_tuberculosis_variant_pinnipedii_MP2__.RAST.CDS.2705 or Mycobacterium_tuberculosis_variant_pinnipedii_MP2__.RAST.CDS.1009 or Mycobacterium_tuberculosis_variant_pinnipedii_MP2__.RAST.CDS.1200 or Mycobacterium_tuberculosis_variant_pinnipedii_MP2__.RAST.CDS.4273

84. fatty-acid--CoA ligase (ISO16), EC 6.2.1.3
   ATP + CoA + Fatty acid (iso-C16:0) <=> AMP + fa6coa,Iso-C16:0 CoA Isohexadecanoyl-CoA + Diphosphate  (cytoplasm)
   Genes: Mycobacterium_tuberculosis_variant_pinnipedii_MP2__.RAST.CDS.2705 or Mycobacterium_tuberculosis_variant_pinnipedii_MP2__.RAST.CDS.1200 or Mycobacterium_tuberculosis_variant_pinnipedii_MP2__.RAST.CDS.1009 or Mycobacterium_tuberculosis_variant_pinnipedii_MP2__.RAST.CDS.4273 or Mycobacterium_tuberculosis_variant_pinnipedii_MP2__.RAST.CDS.1888 or Mycobacterium_tuberculosis_variant_pinnipedii_MP2__.RAST.CDS.1019 or Mycobacterium_tuberculosis_variant_pinnipedii_MP2__.RAST.CDS.3002 or Mycobacterium_tuberculosis_variant_pinnipedii_MP2__.RAST.CDS.2111 or Mycobacterium_tuberculosis_variant_pinnipedii_MP2__.RAST.CDS.1981 or Mycobacterium_tuberculosis_variant_pinnipedii_MP2__.RAST.CDS.509 or Mycobacterium_tuberculosis_variant_pinnipedii_MP2__.RAST.CDS.4234 or Mycobacterium_tuberculosis_variant_pinnipedii_MP2__.RAST.CDS.2043 or Mycobacterium_tuberculosis_variant_pinnipedii_MP2__.RAST.CDS.308 or Mycobacterium_tuberculosis_variant_pinnipedii_MP2__.RAST.CDS.839 or Mycobacterium_tuberculosis_variant_pinnipedii_MP2__.RAST.CDS.2893 or Mycobacterium_tuberculosis_variant_pinnipedii_MP2__.RAST.CDS.1271 or Mycobacterium_tuberculosis_variant_pinnipedii_MP2__.RAST.CDS.3074 or Mycobacterium_tuberculosis_variant_pinnipedii_MP2__.RAST.CDS.2944 or Mycobacterium_tuberculosis_variant_pinnipedii_MP2__.RAST.CDS.2354 or Mycobacterium_tuberculosis_variant_pinnipedii_MP2__.RAST.CDS.2355 or Mycobacterium_tuberculosis_variant_pinnipedii_MP2__.RAST.CDS.1179 or Mycobacterium_tuberculosis_variant_pinnipedii_MP2__.RAST.CDS.1031 or Mycobacterium_tuberculosis_variant_pinnipedii_MP2__.RAST.CDS.4322 or Mycobacterium_tuberculosis_variant_pinnipedii_MP2__.RAST.CDS.372 or Mycobacterium_tuberculosis_variant_pinnipedii_MP2__.RAST.CDS.2187 or Mycobacterium_tuberculosis_variant_pinnipedii_MP2__.RAST.CDS.31

85. fatty-acid--CoA ligase (ISO17), EC 6.2.1.3
   ATP + CoA + Fatty acid (Iso-C17:0) <=> AMP + fa11coa, Iso-C17:0 CoA Isoheptadecanoyl-CoA + Diphosphate  (cytoplasm)
   Genes: Mycobacterium_tuberculosis_variant_pinnipedii_MP2__.RAST.CDS.1981 or Mycobacterium_tuberculosis_variant_pinnipedii_MP2__.RAST.CDS.4234 or Mycobacterium_tuberculosis_variant_pinnipedii_MP2__.RAST.CDS.509 or Mycobacterium_tuberculosis_variant_pinnipedii_MP2__.RAST.CDS.1200 or Mycobacterium_tuberculosis_variant_pinnipedii_MP2__.RAST.CDS.1009 or Mycobacterium_tuberculosis_variant_pinnipedii_MP2__.RAST.CDS.2705 or Mycobacterium_tuberculosis_variant_pinnipedii_MP2__.RAST.CDS.4273 or Mycobacterium_tuberculosis_variant_pinnipedii_MP2__.RAST.CDS.1888 or Mycobacterium_tuberculosis_variant_pinnipedii_MP2__.RAST.CDS.2111 or Mycobacterium_tuberculosis_variant_pinnipedii_MP2__.RAST.CDS.3002 or Mycobacterium_tuberculosis_variant_pinnipedii_MP2__.RAST.CDS.1019 or Mycobacterium_tuberculosis_variant_pinnipedii_MP2__.RAST.CDS.1179 or Mycobacterium_tuberculosis_variant_pinnipedii_MP2__.RAST.CDS.1031 or Mycobacterium_tuberculosis_variant_pinnipedii_MP2__.RAST.CDS.372 or Mycobacterium_tuberculosis_variant_pinnipedii_MP2__.RAST.CDS.4322 or Mycobacterium_tuberculosis_variant_pinnipedii_MP2__.RAST.CDS.2187 or Mycobacterium_tuberculosis_variant_pinnipedii_MP2__.RAST.CDS.31 or Mycobacterium_tuberculosis_variant_pinnipedii_MP2__.RAST.CDS.2893 or Mycobacterium_tuberculosis_variant_pinnipedii_MP2__.RAST.CDS.2043 or Mycobacterium_tuberculosis_variant_pinnipedii_MP2__.RAST.CDS.839 or Mycobacterium_tuberculosis_variant_pinnipedii_MP2__.RAST.CDS.308 or Mycobacterium_tuberculosis_variant_pinnipedii_MP2__.RAST.CDS.3074 or Mycobacterium_tuberculosis_variant_pinnipedii_MP2__.RAST.CDS.1271 or Mycobacterium_tuberculosis_variant_pinnipedii_MP2__.RAST.CDS.2354 or Mycobacterium_tuberculosis_variant_pinnipedii_MP2__.RAST.CDS.2944 or Mycobacterium_tuberculosis_variant_pinnipedii_MP2__.RAST.CDS.2355

86. 3-hydroxyacyl-CoA dehydrogenase (acetoacetyl-CoA), EC 1.1.1.35
   Acetoacetyl-CoA + H+ + NADH <=> (S)-3-hydroxybutanoyl-CoA(4-) + NAD+  (cytoplasm)
   Genes: (Mycobacterium_tuberculosis_variant_pinnipedii_MP2__.RAST.CDS.2563 or Mycobacterium_tuberculosis_variant_pinnipedii_MP2__.RAST.CDS.1417 or Mycobacterium_tuberculosis_variant_pinnipedii_MP2__.RAST.CDS.99) and Mycobacterium_tuberculosis_variant_pinnipedii_MP2__.RAST.CDS.2563

87. 3-hydroxyacyl-CoA dehydratase (3-hydroxybutanoyl-CoA), EC 4.2.1.17
   (S)-3-hydroxybutanoyl-CoA(4-) <=> crotonoyl-CoA(4-) + H2O  (cytoplasm)
   Genes: Mycobacterium_tuberculosis_variant_pinnipedii_MP2__.RAST.CDS.563 or Mycobacterium_tuberculosis_variant_pinnipedii_MP2__.RAST.CDS.3039 or Mycobacterium_tuberculosis_variant_pinnipedii_MP2__.RAST.CDS.4048 or Mycobacterium_tuberculosis_variant_pinnipedii_MP2__.RAST.CDS.4321 or Mycobacterium_tuberculosis_variant_pinnipedii_MP2__.RAST.CDS.3191 or Mycobacterium_tuberculosis_variant_pinnipedii_MP2__.RAST.CDS.4097 or Mycobacterium_tuberculosis_variant_pinnipedii_MP2__.RAST.CDS.1580 or Mycobacterium_tuberculosis_variant_pinnipedii_MP2__.RAST.CDS.3720 or Mycobacterium_tuberculosis_variant_pinnipedii_MP2__.RAST.CDS.1408 or Mycobacterium_tuberculosis_variant_pinnipedii_MP2__.RAST.CDS.1414 or Mycobacterium_tuberculosis_variant_pinnipedii_MP2__.RAST.CDS.4095 or Mycobacterium_tuberculosis_variant_pinnipedii_MP2__.RAST.CDS.85 or Mycobacterium_tuberculosis_variant_pinnipedii_MP2__.RAST.CDS.2143 or Mycobacterium_tuberculosis_variant_pinnipedii_MP2__.RAST.CDS.1415 or Mycobacterium_tuberculosis_variant_pinnipedii_MP2__.RAST.CDS.648 or Mycobacterium_tuberculosis_variant_pinnipedii_MP2__.RAST.CDS.2716 or Mycobacterium_tuberculosis_variant_pinnipedii_MP2__.RAST.CDS.792 or Mycobacterium_tuberculosis_variant_pinnipedii_MP2__.RAST.CDS.198